A KEGG organism pathway
Organism: Gallibacterium salpingitidis (Prokaryotes > Bacteria > other Gammaproteobacteria > Gallibacterium)
Genes are placed on KEGG's reference pathway by orthology. The organism may not use every step.

[Reaction sequence 1]
(1) L-Glutamate => N-Acetyl-L-glutamate. Acetyl-CoA + L-Glutamate <=> CoA + N-Acetyl-L-glutamate (R00259, EC 2.3.1.1). Catalysed by amino-acid N-acetyltransferase: argA (NYR30_02675).
(2) N-Acetyl-L-glutamate => N-Acetyl-L-glutamate 5-phosphate. ATP + N-Acetyl-L-glutamate <=> ADP + N-Acetyl-L-glutamate 5-phosphate (R02649, EC 2.7.2.8). Catalysed by acetylglutamate kinase: argB (NYR30_12130).
(3) N-Acetyl-L-glutamate 5-phosphate => N-Acetyl-L-glutamate 5-semialdehyde. N-Acetyl-L-glutamate 5-semialdehyde + Orthophosphate + NADP+ <=> N-Acetyl-L-glutamate 5-phosphate + NADPH + H+ (R03443, EC 1.2.1.38). Catalysed by N-acetyl-gamma-glutamyl-phosphate reductase: argC (NYR30_12135).
(4) N-Acetyl-L-glutamate 5-semialdehyde => N-Acetylornithine. N-Acetylornithine + 2-Oxoglutarate <=> N-Acetyl-L-glutamate 5-semialdehyde + L-Glutamate (R02283, EC 2.6.1.11). Catalysed by acetylornithine/N-succinyldiaminopimelate aminotransferase: NYR30_04070.
(5) N-Acetylornithine => L-Ornithine. N-Acetylornithine + H2O <=> Acetate + L-Ornithine (R00669, EC 3.5.1.16). Catalysed by acetylornithine deacetylase: argE (NYR30_12140).

[Reaction sequence 2]
(1) Carbamoyl phosphate + L-Ornithine => L-Citrulline. Carbamoyl phosphate + L-Ornithine <=> Orthophosphate + L-Citrulline (R01398, EC 2.1.3.3). Catalysed by ornithine carbamoyltransferase: argF (NYR30_11410).
(2) L-Citrulline + L-Aspartate => N-(L-Arginino)succinate. ATP + L-Citrulline + L-Aspartate <=> AMP + Diphosphate + N-(L-Arginino)succinate (R01954, EC 6.3.4.5). Catalysed by argininosuccinate synthase: argG (NYR30_02150).
(3) N-(L-Arginino)succinate => L-Arginine + Fumarate. N-(L-Arginino)succinate <=> Fumarate + L-Arginine (R01086, EC 4.3.2.1). Catalysed by argininosuccinate lyase: argH (NYR30_12125).

[Reaction sequence 3 (genes listed for only part of it)]
(1) Ammonia => L-Glutamine. ATP + L-Glutamate + Ammonia <=> ADP + Orthophosphate + L-Glutamine (R00253, EC 6.3.1.2). Catalysed by glutamine synthetase: glnA (NYR30_09245).
(2) L-Glutamine => Carbamoyl phosphate. 2 ATP + L-Glutamine + HCO3- + H2O <=> 2 ADP + Orthophosphate + L-Glutamate + Carbamoyl phosphate (R00575, EC 6.3.5.5). Catalysed by carbamoyl-phosphate synthase large subunit: carB (NYR30_01285); carbamoyl-phosphate synthase small subunit: carA (NYR30_01290).
(3) Carbamoyl phosphate => L-Citrulline. Reaction R01398 (argF), as in step 1 of reaction sequence 2.
(4) L-Citrulline => N-(L-Arginino)succinate. Reaction R01954 (argG), as in step 2 of reaction sequence 2.
(5) N-(L-Arginino)succinate => L-Arginine. Reaction R01086 (argH), as in step 3 of reaction sequence 2.
(6) L-Arginine => CO2 + Ammonia. Reaction R13308. No gene is listed for this step.

[Further reactions]
* N-Acetyl-L-citrulline => L-Citrulline. N-Acetyl-L-citrulline + H2O <=> Acetate + L-Citrulline (R09107, EC 3.5.1.16). Catalysed by acetylornithine deacetylase: argE.
* L-Arginine => L-Ornithine + Urea. L-Arginine + H2O <=> L-Ornithine + Urea (R00551, EC 3.5.3.1). Catalysed by arginase: rocF (NYR30_01090), NYR30_11975.
* L-Glutamate <=> Ammonia. L-Glutamate + NADP+ + H2O <=> 2-Oxoglutarate + Ammonia + NADPH + H+ (R00248, EC 1.4.1.4). Catalysed by glutamate dehydrogenase (NADP+): gdhA (NYR30_09605).
* L-Glutamine => Ammonia. L-Glutamine + H2O <=> L-Glutamate + Ammonia (R00256, EC 6.3.5.5). Catalysed by carbamoyl-phosphate synthase large subunit: carB; carbamoyl-phosphate synthase small subunit: carA.
* 2-Oxoglutarate => L-Glutamate. L-Alanine + 2-Oxoglutarate <=> Pyruvate + L-Glutamate (R00258, EC 2.6.1.2). Catalysed by alanine-synthesizing transaminase: NYR30_12720.
* 2-Oxoglutarate => L-Glutamate. L-Aspartate + 2-Oxoglutarate <=> Oxaloacetate + L-Glutamate (R00355, EC 2.6.1.1). Catalysed by aspartate aminotransferase: NYR30_04875.

[Compounds on the reference map, across all species]
CO2; Ammonia; L-Glutamate; 2-Oxoglutarate; L-Aspartate; L-Arginine; L-Glutamine; L-Ornithine; Urea; Fumarate; Carbamoyl phosphate; L-Citrulline; N-Acetylornithine; N-Acetyl-L-glutamate; Urea-1-carboxylate; N-Acetyl-L-glutamate 5-semialdehyde; N-(L-Arginino)succinate; N-Acetyl-L-glutamate 5-phosphate; N-Acetyl-L-citrulline; LysW-L-glutamate; LysW-L-glutamyl 5-phosphate; LysW-L-glutamate 5-semialdehyde; LysW-L-ornithine

Name of this pathway: Arginine biosynthesis - Gallibacterium salpingitidis
KEGG pathway gss00220
Class: Metabolism > Amino acid metabolism

[Modules complete in this genome]
* Ornithine biosynthesis, glutamate => ornithine (M00028)
* Arginine biosynthesis, ornithine => arginine (M00844)

[Related pathways]
* Citrate cycle (TCA cycle); Pyrimidine metabolism; Alanine, aspartate and glutamate metabolism; Arginine and proline metabolism; D-Amino acid metabolism; Nitrogen metabolism
